CMP-3-deoxy-D-manno-octulosonate biosynthesis in Paraburkholderia largidicola

Class: Nucleotide-sugar biosynthesis. Proteins placed by automatic annotation (unreviewed entries).

Sub-pathway: CMP-3-deoxy-D-manno-octulosonate from 3-deoxy-D-manno-octulosonate and CTP
Step 1 of 1: 3-deoxy-manno-octulosonate cytidylyltransferase (EC 2.7.7.38). Genes: kdsB (PPGU16_05720, A0A7I8BG29)
  3-deoxy-alpha-D-manno-oct-2-ulosonate + CTP = CMP-3-deoxy-beta-D-manno-octulosonate + diphosphate [RHEA:23448]
